A KEGG organism pathway
Organism: Segatella baroniae (Prokaryotes > Bacteria > Bacteroidota > Segatella)
Genes are placed on KEGG's reference pathway by orthology. The organism may not use every step.
Only part of this genome's gene assignments is listed here.

## Reaction sequence 1 (genes listed for only part of it)
1. D-Ribulose 5-phosphate + Formaldehyde <=> D-arabino-Hex-3-ulose 6-phosphate. Reaction R05338.
2. D-arabino-Hex-3-ulose 6-phosphate <=> D-Fructose 6-phosphate. Reaction R05339.
3. D-Fructose 6-phosphate => D-Fructose 1,6-bisphosphate. ATP + D-Fructose 6-phosphate <=> ADP + D-Fructose 1,6-bisphosphate (R00756, EC 2.7.1.11). Catalysed by 6-phosphofructokinase 1: pfkA (L6469_01475).
4. D-Fructose 1,6-bisphosphate <=> D-Glyceraldehyde 3-phosphate. D-Fructose 1,6-bisphosphate <=> Glycerone phosphate + D-Glyceraldehyde 3-phosphate (R01068, EC 4.1.2.13). Catalysed by fructose-bisphosphate aldolase, class II: L6469_07855.

## Further reactions
D-Ribulose 5-phosphate <=> D-Xylulose 5-phosphate (R01529, EC 5.1.3.1). Catalysed by ribulose-phosphate 3-epimerase: rpe (L6469_00560).
D-Ribulose 5-phosphate <=> D-Ribose 5-phosphate. D-Ribose 5-phosphate <=> D-Ribulose 5-phosphate (R01056, EC 5.3.1.6). Catalysed by ribose 5-phosphate isomerase B: rpiB (L6469_05020).
D-Fructose 6-phosphate <=> alpha-D-Glucose 6-phosphate. alpha-D-Glucose 6-phosphate <=> D-Fructose 6-phosphate (R13199, EC 5.3.1.9). Catalysed by glucose-6-phosphate isomerase: L6469_06050.
alpha-D-Glucose 6-phosphate <=> beta-D-Glucose 6-phosphate (R02739, EC 5.3.1.9). Catalysed by glucose-6-phosphate isomerase: L6469_06050.
2-Dehydro-3-deoxy-6-phospho-D-gluconate <=> D-Glyceraldehyde 3-phosphate + Pyruvate (R05605, EC 4.1.2.14). Catalysed by 2-dehydro-3-deoxyphosphogluconate aldolase / (4S)-4-hydroxy-2-oxoglutarate aldolase: L6469_02915.
D-Fructose 1,6-bisphosphate => D-Fructose 6-phosphate. D-Fructose 1,6-bisphosphate + H2O <=> D-Fructose 6-phosphate + Orthophosphate (R00762, EC 3.1.3.11). Catalysed by fructose-1,6-bisphosphatase III: L6469_01530.
alpha-D-Glucose 6-phosphate <=> beta-D-Fructose 6-phosphate (R02740, EC 5.3.1.9). Catalysed by glucose-6-phosphate isomerase: L6469_06050.
2-Deoxy-D-ribose 5-phosphate <=> D-Glyceraldehyde 3-phosphate. 2-Deoxy-D-ribose 5-phosphate <=> D-Glyceraldehyde 3-phosphate + Acetaldehyde (R01066, EC 4.1.2.4). Catalysed by deoxyribose-phosphate aldolase: deoC (L6469_08935).

The pathway described above: Pentose phosphate pathway - Segatella baroniae
KEGG pathway sbao00030
Class: Metabolism > Carbohydrate metabolism

The pentose phosphate pathway is a process of glucose turnover that produces NADPH as reducing equivalents and pentoses as essential parts of nucleotides. There are two different phases in the pathway. One is irreversible oxidative phase in which glucose-6P is converted to ribulose-5P by oxidative decarboxylation, and NADPH is generated. The other is reversible non-oxidative phase in which phosphorylated sugars are interconverted to generate xylulose-5P, ribulose-5P, and ribose-5P. Phosphoribosyl pyrophosphate (PRPP) formed from ribose-5P is an activated compound used in the biosynthesis of histidine and purine/pyrimidine nucleotides. This pathway map also shows the Entner-Doudoroff pathway where 6-P-gluconate is dehydrated and then cleaved into pyruvate and glyceraldehyde-3P.
